One subsystem of EMBL GEMs Jiangella gansuensis DSM 44835, a genome-scale metabolic model of Jiangella gansuensis DSM 44835: 6 reactions and 6 genes.
The model file names no subsystems; reactions are grouped by the subsystem or pathway that their identifiers have in BiGG, VMH, KEGG or MetaCyc, so a group may be only a fragment of its pathway.

1. Acetyl CoA C acyltransferase  decanoyl CoA, EC 2.3.1.16
   Acetyl-CoA + Decanoyl CoA <=> 3-Oxododecanoyl-CoA + CoA  (cytosol)
   Genes: WP_026874959.1

2. Acetyl CoA C acyltransferase  dodecanoyl CoA
   Acetyl-CoA + Dodecanoyl CoA n C120CoA <=> 3-Oxotetradecanoyl-CoA + CoA  (cytosol)
   Genes: WP_026874959.1

3. Acyl CoA dehydrogenase  2 methylbutnoyl CoA, EC 1.3.99.2
   O2 + 2 2-Methylbutanoyl-CoA => 2 H2O + 2 Trans-2-Methylbut-2-enoyl-CoA  (cytosol)
   Genes: WP_026877348.1

4. Acyl CoA dehydrogenase  decanoyl CoA, EC 1.1.1, 1.3.99.3
   NAD+ + Decanoyl CoA <=> Trans-Dec-2-enoyl-CoA + H+ + NADH  (cytosol)
   Genes: WP_026876234.1 or WP_026877622.1

5. Acyl CoA dehydrogenase  dodecanoyl CoA
   NAD+ + Dodecanoyl CoA n C120CoA <=> H+ + NADH + Trans Dodec 2 enoyl CoA  (cytosol)
   Genes: WP_026876234.1 or WP_026877622.1

6. B-ketoacyl synthetase (n-C14:0), EC 2.3.1.41
   Acetyl-CoA + 17 H+ + 6 Malonyl-CoA + 12 NADPH => 6 CO2 + 7 CoA + 5 H2O + 12 NADP+ + Tetradecanoate (n-C14:0)  (cytosol)
   Genes: WP_026876846.1 and WP_026877740.1

Subsystem: Lipids